MapMan bin: Protein modification > targeting peptide maturation > endomembrane system > site-2 protease (S2P)
Species: Carica papaya
Database: MapMan bin assignment (PLAZA 5.0)
Identifier: 18.11.1.3
Parent bin: Protein modification > targeting peptide maturation > endomembrane system

Genes assigned to this bin (1):
- Cpa.g.sc30.57
